Purine catabolism in Corynebacterium ihumii GD7
Subsystem of AGORA2 Corynebacterium ihumii GD7, a genome-scale metabolic model of Corynebacterium ihumii GD7, version 2.01. It holds 4 reactions and 9 genes.

1. 5aizc decarboxylase, EC 4.1.1.21
   5-amino-1-(5-phospho-D-ribosyl)imidazole-4-carboxylate + proton → 5-amino-1-(5-phospho-D-ribosyl)imidazole + Carbon dioxide  (cytosol)
   Genes: (RJ99_RS03155 and RJ99_RS03150) or RJ99_RS03150 or RJ99_RS03155

2. adenosine hydrolase, EC 3.2.2.8
   Adenosine + Water → Adenine + D-ribose  (cytosol)
   Genes: RJ99_RS04800 or RJ99_RS08545 or RJ99_RS05830

3. 5-Nucleotidase (IMP), EC 3.1.3.5, 3.1.3.99
   Water + IMP → Inosine + hydrogenphosphate  (cytosol)
   Genes: RJ99_RS09570 or RJ99_RS06355 or RJ99_RS08240

4. Xanthine phosphoribosyltransferase, reversible, EC 2.4.2.22, 2.4.2.8
   Diphosphate + Xanthosine 5-phosphate ⇌ 5-Phospho-alpha-D-ribose 1-diphosphate + Xanthine  (cytosol)
   Genes: RJ99_RS09815

Genes: RJ99_RS03155, RJ99_RS03150, RJ99_RS04800, RJ99_RS08545, RJ99_RS05830, RJ99_RS09570, RJ99_RS06355, RJ99_RS08240, RJ99_RS09815